Galactose metabolism in Lactobacillus crustorum MN047
Subsystem of EMBL GEMs Lactobacillus crustorum MN047, a genome-scale metabolic model of Lactobacillus crustorum MN047. It holds 4 reactions and 5 genes.
The model file names no subsystems; reactions are grouped by the subsystem or pathway that their identifiers have in BiGG, VMH, KEGG or MetaCyc, so a group may be only a fragment of its pathway.

- H2O + Lactose-6-phosphate → D-Glucose + D-Galactose 6-phosphate in the cytosol. 6-phospho-beta-galactosidase, encoded by WP_075888224.1.
- D-Galactose 6-phosphate ⇌ D-Tagatose 6-phosphate in the cytosol. Galactose-6-phosphate isomerase, encoded by WP_057867789.1 and WP_057867790.1.
- Alpha-D-Galactose 1-phosphate + H+ + UTP ⇌ Diphosphate + UDPgalactose in the cytosol. Galactose 1 phosphate uridylyltransferase (EC 2.7.7.64), encoded by WP_075887955.1.
- H2O + Raffinose → D-Galactose + Sucrose in the cytosol. Raffinose galactohydrolase (EC 3.2.1.22), encoded by WP_075887243.1.

Genes: WP_075888224.1, WP_057867789.1, WP_057867790.1, WP_075887955.1, WP_075887243.1